A KEGG organism pathway
Organism: Candidatus Electrothrix laxa (Prokaryotes > Bacteria > Thermodesulfobacteriota > Electrothrix)
Genes are placed on KEGG's reference pathway by orthology. The organism may not use every step.
Only part of this genome's gene assignments is listed here.

[Reaction sequence 1 (genes listed for only part of it)]
(1) L-Aspartate => 4-Phospho-L-aspartate. ATP + L-Aspartate <=> ADP + 4-Phospho-L-aspartate (R00480, EC 2.7.2.4). Catalysed by aspartate kinase: KKHLCK_04520.
(2) 4-Phospho-L-aspartate => L-Aspartate 4-semialdehyde. L-Aspartate 4-semialdehyde + Orthophosphate + NADP+ <=> 4-Phospho-L-aspartate + NADPH + H+ (R02291, EC 1.2.1.11). Catalysed by aspartate-semialdehyde dehydrogenase: asd (KKHLCK_04095).
(3) L-Aspartate 4-semialdehyde => (2S,4S)-4-Hydroxy-2,3,4,5-tetrahydrodipicolinate. L-Aspartate 4-semialdehyde + Pyruvate <=> (2S,4S)-4-Hydroxy-2,3,4,5-tetrahydrodipicolinate + H2O (R10147, EC 4.3.3.7). Catalysed by 4-hydroxy-tetrahydrodipicolinate synthase: dapA (KKHLCK_13575).
(4) (2S,4S)-4-Hydroxy-2,3,4,5-tetrahydrodipicolinate => 2,3,4,5-Tetrahydrodipicolinate. 2,3,4,5-Tetrahydrodipicolinate + NAD+ + H2O <=> (2S,4S)-4-Hydroxy-2,3,4,5-tetrahydrodipicolinate + NADH + H+ (R04198, EC 1.17.1.8). Catalysed by 4-hydroxy-tetrahydrodipicolinate reductase: dapB (KKHLCK_13590). Alternatively: 2,3,4,5-Tetrahydrodipicolinate + NADP+ + H2O <=> (2S,4S)-4-Hydroxy-2,3,4,5-tetrahydrodipicolinate + NADPH + H+ (R04199, EC 1.17.1.8). Catalysed by 4-hydroxy-tetrahydrodipicolinate reductase: dapB.
(5) 2,3,4,5-Tetrahydrodipicolinate <=> LL-2,6-Diaminoheptanedioate. Reaction R07613.
(6) LL-2,6-Diaminoheptanedioate <=> meso-2,6-Diaminoheptanedioate (R02735, EC 5.1.1.7). Catalysed by diaminopimelate epimerase: dapF (KKHLCK_13570).
(7) meso-2,6-Diaminoheptanedioate => L-Lysine. Reaction R00451.

The pathway described above: Lysine biosynthesis - Candidatus Electrothrix laxa
KEGG pathway elax00300
Class: Metabolism > Amino acid metabolism

[Modules complete in this genome]
  Lysine biosynthesis, DAP aminotransferase pathway, aspartate => lysine (M00527)
